Cholesterol metabolism in Spizella passerina

Class: Steroid metabolism. Proteins placed by automatic annotation (unreviewed entries).

Member: galactosylceramidase (EC 3.2.1.46); glucosylceramidase (EC 3.2.1.45). Genes: Gba_0 (SPIPAS_R00225, A0A852K5R6)
  cholesteryl 3-beta-D-glucoside + H2O = cholesterol + D-glucose [RHEA:11956]
  a beta-D-galactosyl-(1<->1')-N-acylsphing-4-enine + H2O = D-galactose + an N-acylsphing-4-enine [RHEA:14297]
  a beta-D-glucosyl-(1<->1')-N-acylsphing-4-enine + cholesterol = cholesteryl 3-beta-D-glucoside + an N-acylsphing-4-enine [RHEA:58264]
  a beta-D-galactosyl-(1<->1')-N-acylsphing-4-enine + cholesterol = cholesteryl 3-beta-D-galactoside + an N-acylsphing-4-enine [RHEA:70235]
  a beta-D-glucosyl-(1<->1')-N-acylsphing-4-enine + H2O = an N-acylsphing-4-enine + D-glucose [RHEA:13269]
  beta-D-glucosyl-N-(9Z-octadecenoyl)-sphing-4E-enine + cholesterol = N-(9Z-octadecenoyl)-sphing-4-enine + cholesteryl 3-beta-D-glucoside [RHEA:58324]
  1-(beta-D-galactosyl)-N-dodecanoylsphing-4-enine + cholesterol = cholesteryl 3-beta-D-galactoside + N-dodecanoylsphing-4-enine [RHEA:70255]
  beta-D-glucosyl-(1<->1)-N-octadecanoylsphing-4-enine + cholesterol = cholesteryl 3-beta-D-glucoside + N-octadecanoylsphing-4-enine [RHEA:70311]
  beta-D-glucosyl-N-dodecanoylsphing-4-enine + cholesterol = N-dodecanoylsphing-4-enine + cholesteryl 3-beta-D-glucoside [RHEA:70307]
  beta-D-xylosyl-(1<->1')-N-(9Z-octadecenoyl)-sphing-4-enine + cholesterol = cholesteryl 3-beta-D-xyloside + N-(9Z-octadecenoyl)-sphing-4-enine [RHEA:70251]
  a beta-D-xylosyl-(1<->1')-N-acylsphing-4-enine + cholesterol = cholesteryl 3-beta-D-xyloside + an N-acylsphing-4-enine [RHEA:70239]
  beta-D-glucosyl-N-octanoylsphing-4E-enine + cholesterol = N-octanoylsphing-4-enine + cholesteryl 3-beta-D-glucoside [RHEA:70303]
  beta-D-glucosyl-(1<->1')-N-(15Z-tetracosenoyl)-sphing-4-enine + cholesterol = N-(15Z-tetracosenoyl)-sphing-4-enine + cholesteryl 3-beta-D-glucoside [RHEA:70315]
Member: galactosylceramidase (EC 3.2.1.46); glucosylceramidase (EC 3.2.1.45). Genes: Gba_1 (SPIPAS_R06026, A0A852K2N0)
  1-(beta-D-galactosyl)-N-dodecanoylsphing-4-enine + cholesterol = cholesteryl 3-beta-D-galactoside + N-dodecanoylsphing-4-enine [RHEA:70255]
  beta-D-glucosyl-N-(9Z-octadecenoyl)-sphing-4E-enine + cholesterol = N-(9Z-octadecenoyl)-sphing-4-enine + cholesteryl 3-beta-D-glucoside [RHEA:58324]
  a beta-D-galactosyl-(1<->1')-N-acylsphing-4-enine + cholesterol = cholesteryl 3-beta-D-galactoside + an N-acylsphing-4-enine [RHEA:70235]
  a beta-D-galactosyl-(1<->1')-N-acylsphing-4-enine + H2O = D-galactose + an N-acylsphing-4-enine [RHEA:14297]
  cholesteryl 3-beta-D-glucoside + H2O = cholesterol + D-glucose [RHEA:11956]
  a beta-D-glucosyl-(1<->1')-N-acylsphing-4-enine + H2O = an N-acylsphing-4-enine + D-glucose [RHEA:13269]
  a beta-D-glucosyl-(1<->1')-N-acylsphing-4-enine + cholesterol = cholesteryl 3-beta-D-glucoside + an N-acylsphing-4-enine [RHEA:58264]
  beta-D-glucosyl-N-octanoylsphing-4E-enine + cholesterol = N-octanoylsphing-4-enine + cholesteryl 3-beta-D-glucoside [RHEA:70303]
  beta-D-glucosyl-(1<->1')-N-(15Z-tetracosenoyl)-sphing-4-enine + cholesterol = N-(15Z-tetracosenoyl)-sphing-4-enine + cholesteryl 3-beta-D-glucoside [RHEA:70315]
  a beta-D-xylosyl-(1<->1')-N-acylsphing-4-enine + cholesterol = cholesteryl 3-beta-D-xyloside + an N-acylsphing-4-enine [RHEA:70239]
  beta-D-xylosyl-(1<->1')-N-(9Z-octadecenoyl)-sphing-4-enine + cholesterol = cholesteryl 3-beta-D-xyloside + N-(9Z-octadecenoyl)-sphing-4-enine [RHEA:70251]
  beta-D-glucosyl-(1<->1)-N-octadecanoylsphing-4-enine + cholesterol = cholesteryl 3-beta-D-glucoside + N-octadecanoylsphing-4-enine [RHEA:70311]
  beta-D-glucosyl-N-dodecanoylsphing-4-enine + cholesterol = N-dodecanoylsphing-4-enine + cholesteryl 3-beta-D-glucoside [RHEA:70307]
